One subsystem of EMBL GEMs Paenibacillus glucanolyticus 5162, a genome-scale metabolic model of Paenibacillus glucanolyticus 5162: 9 reactions and 3 genes.
The model file names no subsystems; reactions are grouped by the subsystem or pathway that their identifiers have in BiGG, VMH, KEGG or MetaCyc, so a group may be only a fragment of its pathway.

1. FASm220
   3 H+ + (S)-Methylmalonyl-CoA + 2 NADPH + Arachidic acid → CO2 + CoA + H2O + 2 NADP+ + Methyl behenic acid  (cytosol)
   Genes: WP_051449089.1

2. FASm240
   3 H+ + (S)-Methylmalonyl-CoA + 2 NADPH + Methyl behenic acid → CO2 + CoA + H2O + 2 NADP+ + Dimethyl lignoceric acid  (cytosol)
   Genes: WP_051449089.1

3. FASm260
   3 H+ + (S)-Methylmalonyl-CoA + 2 NADPH + Dimethyl lignoceric acid → CO2 + CoA + H2O + 2 NADP+ + Tri-methyl hexacosanoate  (cytosol)
   Genes: WP_051449089.1

4. FASm280
   3 H+ + (S)-Methylmalonyl-CoA + 2 NADPH + Tri-methyl hexacosanoate → CO2 + CoA + H2O + 2 NADP+ + Tetra-methyl octacosanoate  (cytosol)
   Genes: WP_051449089.1

5. PDIMAS
   2 H+ + 2 Tetra-methyl octacosanoate + Phthiocerol A → 2 H2O + Phthiocerol dimycocerosate A (Mtb)  (cytosol)

6. PREPTHS
   14 H+ + 2 Malonyl-CoA + 2 (S)-Methylmalonyl-CoA + 10 NADPH + Eicosanoyl-ACP (n-C20:0) → 2 CO2 + 4 CoA + 5 H2O + 10 NADP+ + Phthiocerol precursor bound ACP  (cytosol)
   Genes: WP_036637170.1 and WP_051449089.1 and WP_051449090.1

7. PREPHACPH
   H2O + Phthiocerol precursor bound ACP → Acyl carrier protein + H+ + Phthiocerol precursor  (cytosol)

8. PHTHDLS
   H+ + Phthiocerol precursor → CO2 + Phthiodolone  (cytosol)

9. PHTHS
   S-Adenosyl-L-methionine + NADPH + Phthiodolone → S-Adenosyl-L-homocysteine + NADP+ + Phthiocerol A  (cytosol)

Subsystem: Membrane Metabolism